16bestgem Fragilariopsis cylindrus: pyrimidine deoxyribonucleotides de novo biosynthesis III
Organism: Fragilariopsis cylindrus
7 reactions and 43 genes.

- CDP + a reduced thioredoxin => dCDP + an oxidized thioredoxin + H2O in the cytosol. CDPREDUCT-RXN, encoded by (FRACYDRAFT_205957) or (FRACYDRAFT_268091) or (FRACYDRAFT_259821) or (FRACYDRAFT_268008) or (FRACYDRAFT_205957 and FRACYDRAFT_262579 and FRACYDRAFT_260490) or (FRACYDRAFT_154143) or (FRACYDRAFT_262579 and FRACYDRAFT_260490) or (FRACYDRAFT_211550).
- ATP + dCDP => ADP + dCTP in the cytosol. nucleoside diphosphate kinase, encoded by (FRACYDRAFT_195388) or (FRACYDRAFT_274749) or (FRACYDRAFT_262579 and FRACYDRAFT_260490) or (FRACYDRAFT_267891) or (FRACYDRAFT_205957) or (FRACYDRAFT_269435) or (FRACYDRAFT_218338) or (FRACYDRAFT_163305) or (FRACYDRAFT_143564 and FRACYDRAFT_153439) or (FRACYDRAFT_267891 and FRACYDRAFT_269435) or (FRACYDRAFT_205957 and FRACYDRAFT_262579 and FRACYDRAFT_260490) or (FRACYDRAFT_188982) or (FRACYDRAFT_239671).
- ATP + dTMP => ADP + dTDP in the cytosol. ATP:dTMP phosphotransferase, encoded by FRACYDRAFT_183955.
- ATP + dTDP => dTTP + ADP in the cytosol. nucleoside diphosphate kinase, encoded by (FRACYDRAFT_205957) or (FRACYDRAFT_218338) or (FRACYDRAFT_267891) or (FRACYDRAFT_195388) or (FRACYDRAFT_274749) or (FRACYDRAFT_262579 and FRACYDRAFT_260490) or (FRACYDRAFT_269435) or (FRACYDRAFT_188982) or (FRACYDRAFT_205957 and FRACYDRAFT_262579 and FRACYDRAFT_260490) or (FRACYDRAFT_267891 and FRACYDRAFT_269435) or (FRACYDRAFT_163305) or (FRACYDRAFT_143564 and FRACYDRAFT_153439) or (FRACYDRAFT_239671).
- UDP + a reduced thioredoxin => dUDP + an oxidized thioredoxin + H2O in the cytosol. UDPREDUCT-RXN, encoded by (FRACYDRAFT_268008) or (FRACYDRAFT_259821) or (FRACYDRAFT_205957) or (FRACYDRAFT_268091) or (FRACYDRAFT_154143) or (FRACYDRAFT_262579 and FRACYDRAFT_260490) or (FRACYDRAFT_205957 and FRACYDRAFT_262579 and FRACYDRAFT_260490) or (FRACYDRAFT_211550).
- ATP + dUDP => ADP + dUTP in the cytosol. ATP:nucleoside-diphosphate phosphatransferase, encoded by (FRACYDRAFT_218338) or (FRACYDRAFT_205957) or (FRACYDRAFT_195388) or (FRACYDRAFT_269435) or (FRACYDRAFT_267891) or (FRACYDRAFT_274749) or (FRACYDRAFT_262579 and FRACYDRAFT_260490) or (FRACYDRAFT_188982) or (FRACYDRAFT_205957 and FRACYDRAFT_262579 and FRACYDRAFT_260490) or (FRACYDRAFT_267891 and FRACYDRAFT_269435) or (FRACYDRAFT_163305) or (FRACYDRAFT_143564 and FRACYDRAFT_153439).
- dUTP + H2O => H+ + dUMP + diphosphate in the cytosol. dUTP diphosphatase, encoded by (FRACYDRAFT_247871) or (FRACYDRAFT_186585) or (FRACYDRAFT_181580) or (FRACYDRAFT_271191) or (FRACYDRAFT_271952) or (FRACYDRAFT_178727) or (FRACYDRAFT_224052) or (FRACYDRAFT_191500 and FRACYDRAFT_185467) or (FRACYDRAFT_141572 and FRACYDRAFT_235036) or (FRACYDRAFT_267136) or (FRACYDRAFT_245017) or (FRACYDRAFT_254541) or (FRACYDRAFT_211762) or (FRACYDRAFT_191760) or (FRACYDRAFT_201468 and FRACYDRAFT_197356) or (FRACYDRAFT_264529) or (FRACYDRAFT_186913 and FRACYDRAFT_247871 and FRACYDRAFT_191760) or (FRACYDRAFT_162433) or (FRACYDRAFT_186413) or (FRACYDRAFT_259779) or (FRACYDRAFT_267655).

Genes: FRACYDRAFT_205957, FRACYDRAFT_268091, FRACYDRAFT_259821, FRACYDRAFT_268008, FRACYDRAFT_262579, FRACYDRAFT_260490, FRACYDRAFT_154143, FRACYDRAFT_211550, FRACYDRAFT_195388, FRACYDRAFT_274749, FRACYDRAFT_267891, FRACYDRAFT_269435, FRACYDRAFT_218338, FRACYDRAFT_163305, FRACYDRAFT_143564, FRACYDRAFT_153439, FRACYDRAFT_188982, FRACYDRAFT_239671, FRACYDRAFT_183955, FRACYDRAFT_247871, FRACYDRAFT_186585, FRACYDRAFT_181580, FRACYDRAFT_271191, FRACYDRAFT_271952, FRACYDRAFT_178727, FRACYDRAFT_224052, FRACYDRAFT_191500, FRACYDRAFT_185467, FRACYDRAFT_141572, FRACYDRAFT_235036, FRACYDRAFT_267136, FRACYDRAFT_245017, FRACYDRAFT_254541, FRACYDRAFT_211762, FRACYDRAFT_191760, FRACYDRAFT_201468, FRACYDRAFT_197356, FRACYDRAFT_264529, FRACYDRAFT_186913, FRACYDRAFT_162433, FRACYDRAFT_186413, FRACYDRAFT_259779, FRACYDRAFT_267655